Organism: Spiroplasma helicoides. Proteins placed by automatic annotation (unreviewed entries).

Sub-pathway: CoA from (R)-pantothenate
Step 1 of 5: pantothenate kinase (EC 2.7.1.33). Genes: coaX (SHELI_v1c08270, A0A1B3SLF6)
  (R)-pantothenate + ATP = (R)-4'-phosphopantothenate + ADP + H(+) [RHEA:16373]
Step 3 of 5: phosphopantothenoylcysteine decarboxylase (EC 4.1.1.36); phosphopantothenate--cysteine ligase (CTP) (EC 6.3.2.5). Genes: dfp (SHELI_v1c06000, A0A1B3SKU2)
  N-[(R)-4-phosphopantothenoyl]-L-cysteine + H(+) = (R)-4'-phosphopantetheine + CO2 [RHEA:16793]
  (R)-4'-phosphopantothenate + L-cysteine + CTP = N-[(R)-4-phosphopantothenoyl]-L-cysteine + CMP + diphosphate + H(+) [RHEA:19397]
Step 4 of 5: pantetheine-phosphate adenylyltransferase (EC 2.7.7.3). Genes: coaD (SHELI_v1c08260, A0A1B3SLG2)
  (R)-4'-phosphopantetheine + ATP + H(+) = 3'-dephospho-CoA + diphosphate [RHEA:19801]
Step 5 of 5: dephospho-CoA kinase (EC 2.7.1.24). Genes: coaE (SHELI_v1c05600, A0A1B3SKQ7)
  3'-dephospho-CoA + ATP = ADP + CoA + H(+) [RHEA:18245]

Pathway: coenzyme A biosynthesis (cofactor biosynthesis) in Spiroplasma helicoides.
